MapMan bin: RNA processing > mRNA silencing > miRNA pathway > RNA-induced silencing complex (RISC) assembly and export > regulatory protein (SUO)
Species: Zea mays
Database: MapMan bin assignment (MapMan store resource 537)
Identifier: 16.5.2.2.7
Parent bin: RNA processing > mRNA silencing > miRNA pathway > RNA-induced silencing complex (RISC) assembly and export

Genes assigned to this bin (3):
- LOC103637703 (uncharacterized LOC103637703)
- LOC103638899 (uncharacterized LOC103638899)
- LOC103652964 (uncharacterized LOC103652964)
